Organism: Amborella trichopoda
Source: MapMan bin assignment (PLAZA 5.0)

Genes assigned to this bin (1):
- ATR0752G127

MapMan bin: RNA processing > mRNA silencing > miRNA pathway > pri-miRNA-DCL1 association factor (DAWDLE)
Identifier: 16.9.2.2
Parent bin: RNA processing > mRNA silencing > miRNA pathway
